MapMan bin: Cell cycle organisation > organelle division > plastid division > peptidoglycan system
Species: Pisum sativum
Database: MapMan bin assignment (PLAZA 5.0)
Identifier: 13.6.1.8
Parent bin: Cell cycle organisation > organelle division > plastid division
Child terms with annotated genes: Cell cycle organisation > organelle division > plastid division > peptidoglycan system > UDP-N-acetylmuramic acid pentapeptide formation (2); Cell cycle organisation > organelle division > plastid division > peptidoglycan system > GlcNAc:UDP-N-acetylmuramic acid pentapeptide-PP-undecaprenol formation (1)

Cell cycle organisation > organelle division > plastid division > peptidoglycan system > UDP-N-acetylmuramic acid pentapeptide formation (2):
- Psat3g120600
- Psat7g032760

Cell cycle organisation > organelle division > plastid division > peptidoglycan system > GlcNAc:UDP-N-acetylmuramic acid pentapeptide-PP-undecaprenol formation (1):
Psat1g190800
